Phospholipid metabolism in Actinomadura madurae

Class: Lipid metabolism. Proteins placed by automatic annotation (unreviewed entries).

Member: phosphate acyltransferase (EC 2.3.1.274). Genes: plsX (SAMN04489713_12798, A0A1I5XMN8), plsX (SAMN04489713_13166, A0A1I5YEP1)
  a fatty acyl-[ACP] + phosphate = an acyl phosphate + holo-[ACP] [RHEA:42292]
Other members. Genes: SAMN04489713_101310 (A0A1I4WFT4)
